Phenylalanine, tyrosine and tryptophan biosynthesis - Aliarcobacter cibarius
KEGG pathway acib00400
Organism: Aliarcobacter cibarius (Prokaryotes > Bacteria > Campylobacterota > Aliarcobacter)
Derived from the reference map by orthology, which does not show that the pathway is active here.
Class: Metabolism > Amino acid metabolism

Shikimate pathway, phosphoenolpyruvate + erythrose-4P => chorismate (module M00022, complete in this genome):
(1) Phosphoenolpyruvate + D-Erythrose 4-phosphate => 2-Dehydro-3-deoxy-D-arabino-heptonate 7-phosphate. Phosphoenolpyruvate + D-Erythrose 4-phosphate + H2O <=> 2-Dehydro-3-deoxy-D-arabino-heptonate 7-phosphate + Orthophosphate (R01826, EC 2.5.1.54). Catalysed by 3-deoxy-7-phosphoheptulonate synthase: aroG (ACBT_2013).
(2) 2-Dehydro-3-deoxy-D-arabino-heptonate 7-phosphate => 3-Dehydroquinate. 2-Dehydro-3-deoxy-D-arabino-heptonate 7-phosphate <=> 3-Dehydroquinate + Orthophosphate (R03083, EC 4.2.3.4). Catalysed by 3-dehydroquinate synthase: aroB (ACBT_1293).
(3) 3-Dehydroquinate <=> 3-Dehydroshikimate. 3-Dehydroquinate <=> 3-Dehydroshikimate + H2O (R03084, EC 4.2.1.10). Catalysed by 3-dehydroquinate dehydratase II: aroD (ACBT_0829).
(4) 3-Dehydroshikimate <=> Shikimate. Shikimate + NADP+ <=> 3-Dehydroshikimate + NADPH + H+ (R02413, EC 1.1.1.25). Catalysed by shikimate dehydrogenase: aroE (ACBT_1432).
(5) Shikimate => Shikimate 3-phosphate. ATP + Shikimate <=> ADP + Shikimate 3-phosphate (R02412, EC 2.7.1.71). Catalysed by shikimate kinase: aroK (ACBT_1853).
(6) Shikimate 3-phosphate <=> 5-O-(1-Carboxyvinyl)-3-phosphoshikimate. Phosphoenolpyruvate + Shikimate 3-phosphate <=> Orthophosphate + 5-O-(1-Carboxyvinyl)-3-phosphoshikimate (R03460, EC 2.5.1.19). Catalysed by 3-phosphoshikimate 1-carboxyvinyltransferase: aroA (ACBT_0481).
(7) 5-O-(1-Carboxyvinyl)-3-phosphoshikimate => Chorismate. 5-O-(1-Carboxyvinyl)-3-phosphoshikimate <=> Chorismate + Orthophosphate (R01714, EC 4.2.3.5). Catalysed by chorismate synthase: aroC (ACBT_1755).

Tryptophan biosynthesis, chorismate => tryptophan (module M00023, complete in this genome):
(1) Chorismate => Anthranilate. Chorismate + Ammonia <=> Anthranilate + Pyruvate + H2O (R00985, EC 4.1.3.27). Catalysed by anthranilate synthase component I: trpE (ACBT_1659); anthranilate synthase component II: trpG (ACBT_0522). Alternatively: Chorismate + L-Glutamine <=> Anthranilate + Pyruvate + L-Glutamate (R00986, EC 4.1.3.27). Catalysed by anthranilate synthase component I: trpE; anthranilate synthase component II: trpG.
(2) Anthranilate <=> N-(5-Phospho-D-ribosyl)anthranilate. N-(5-Phospho-D-ribosyl)anthranilate + Diphosphate <=> Anthranilate + 5-Phospho-alpha-D-ribose 1-diphosphate (R01073, EC 2.4.2.18). Catalysed by anthranilate phosphoribosyltransferase: trpD (ACBT_1233).
(3) N-(5-Phospho-D-ribosyl)anthranilate <=> 1-(2-Carboxyphenylamino)-1-deoxy-D-ribulose 5-phosphate (R03509, EC 5.3.1.24). Catalysed by phosphoribosylanthranilate isomerase: trpF (ACBT_1451).
(4) 1-(2-Carboxyphenylamino)-1-deoxy-D-ribulose 5-phosphate <=> Indoleglycerol phosphate. 1-(2-Carboxyphenylamino)-1-deoxy-D-ribulose 5-phosphate <=> Indoleglycerol phosphate + CO2 + H2O (R03508, EC 4.1.1.48). Catalysed by indole-3-glycerol phosphate synthase: trpC (ACBT_1571).
(5) Indoleglycerol phosphate <=> L-Tryptophan. L-Serine + Indoleglycerol phosphate <=> L-Tryptophan + D-Glyceraldehyde 3-phosphate + H2O (R02722, EC 4.2.1.20). Catalysed by tryptophan synthase alpha chain: trpA (ACBT_0782); tryptophan synthase beta chain: trpB1 (ACBT_1649), trpB2 (ACBT_2322).

Tyrosine biosynthesis, chorismate => HPP => tyrosine (module M00025, partly present):
(1) Chorismate <=> Prephenate (R01715, EC 5.4.99.5). Catalysed by chorismate mutase / prephenate dehydratase: ACBT_0251, pheA (ACBT_0444).
(2) Prephenate <=> 3-(4-Hydroxyphenyl)pyruvate. Prephenate + NAD+ <=> 3-(4-Hydroxyphenyl)pyruvate + CO2 + NADH + H+ (R01728, EC 1.3.1.12). Catalysed by prephenate dehydrogenase: tyrA (ACBT_1312).
(3) 3-(4-Hydroxyphenyl)pyruvate <=> L-Tyrosine. L-Tyrosine + 2-Oxoglutarate <=> 3-(4-Hydroxyphenyl)pyruvate + L-Glutamate (R00734, EC 2.6.1.1, 2.6.1.9). Catalysed by aspartate aminotransferase: aspB (ACBT_1087); histidinol-phosphate aminotransferase: hisC (ACBT_0445).

Further reactions:
* Prephenate => Phenylpyruvate. Prephenate <=> Phenylpyruvate + H2O + CO2 (R01373, EC 4.2.1.51). Catalysed by chorismate mutase / prephenate dehydratase: ACBT_0251, pheA.
* Phenylpyruvate <=> L-Phenylalanine. L-Phenylalanine + 2-Oxoglutarate <=> Phenylpyruvate + L-Glutamate (R00694, EC 2.6.1.1, 2.6.1.9). Catalysed by aspartate aminotransferase: aspB; histidinol-phosphate aminotransferase: hisC.
* L-Arogenate => L-Phenylalanine. L-Arogenate <=> L-Phenylalanine + H2O + CO2 (R00691, EC 4.2.1.51). Catalysed by chorismate mutase / prephenate dehydratase: ACBT_0251, pheA.
* Indoleglycerol phosphate <=> Indole. Indoleglycerol phosphate <=> Indole + D-Glyceraldehyde 3-phosphate (R02340, EC 4.2.1.20). Catalysed by tryptophan synthase alpha chain: trpA; tryptophan synthase beta chain: trpB1, trpB2.
* Indole => L-Tryptophan. L-Serine + Indole <=> L-Tryptophan + H2O (R00674, EC 4.2.1.20). Catalysed by tryptophan synthase alpha chain: trpA; tryptophan synthase beta chain: trpB1, trpB2.

Modules complete in this genome:
* Shikimate pathway, phosphoenolpyruvate + erythrose-4P => chorismate (M00022)
* Tryptophan biosynthesis, chorismate => tryptophan (M00023)
